Organism: Schrenkiella parvula
Source: MapMan bin assignment (PLAZA 5.0)

Genes assigned to this bin (1):
- Sp5g04580

MapMan bin: Protein biosynthesis > aminoacyl-tRNA synthetase activities > phenylalanine-tRNA ligase
Identifier: 17.2.15
Parent bin: Protein biosynthesis > aminoacyl-tRNA synthetase activities
